Peroxisomal fatty acid beta-oxidation in Botrytis porri

Class: Lipid metabolism. Proteins placed by automatic annotation (unreviewed entries).

Member: acyl-CoA oxidase (EC 1.3.3.6). Genes: BPOR_0012g00450 (A0A4Z1L5U8)
  a 2,3-saturated acyl-CoA + O2 = a (2E)-enoyl-CoA + H2O2 [RHEA:38959]
